Nitrate reduction (denitrification) in Rhodanobacter thiooxydans

Class: Nitrogen metabolism. Proteins placed by automatic annotation (unreviewed entries).

Sub-pathway: dinitrogen from nitrate
Step 4 of 4: nitrous-oxide reductase (EC 1.7.2.4). Genes: nosZ (RHOFW104T7_08090, A0A154QKM8)
  N2 + 2 Fe(III)-[cytochrome c] + H2O = nitrous oxide + 2 Fe(II)-[cytochrome c] + 2 H(+) [RHEA:43108]
